Organism: Rattus norvegicus (translated from human by orthology)
Evidence: text mining, prediction, high-throughput screens or automatic expansion of pathway diagrams; not curated as such by hand

Text-mined or predicted regulation:
Transcription factors without a cited paper, each regulates transcription of [this gene product]: Ets1 [PAZAR, DoRothEA confidence D]; Mitf [HOCOMOCO, JASPAR, PAZAR, DoRothEA confidence C]; Usf2 [ENCODE-proximal]

Target: Taf6l
Identifier: A0A9K3Y8B8